Organism: Agathobacter rectalis ATCC 33656. Proteins placed by automatic annotation (unreviewed entries).

Member: acyl phosphate:glycerol-3-phosphate acyltransferase (EC 2.3.1.275). Genes: plsY (EUBREC_2286, C4ZD62)
  an acyl phosphate + sn-glycerol 3-phosphate = a 1-acyl-sn-glycero-3-phosphate + phosphate [RHEA:34075]
Member: phosphate acyltransferase (EC 2.3.1.274). Genes: plsX (EUBREC_1498, C4Z921)
  a fatty acyl-[ACP] + phosphate = an acyl phosphate + holo-[ACP] [RHEA:42292]

Pathway: phospholipid metabolism (lipid metabolism) in Agathobacter rectalis ATCC 33656.
